# WALNUT_00014592 targets

Organism: Juglans regia
Source: PlantRegMap
Method: promoter scan with the factor's binding motif, no further support

Genes with the motif in their promoter (619):
WALNUT_00010197, WALNUT_00013216, WALNUT_00001522, WALNUT_00022996, WALNUT_00015728, WALNUT_00001939, WALNUT_00019233, WALNUT_00020347, WALNUT_00026253, WALNUT_00007731, WALNUT_00015036, WALNUT_00027842, WALNUT_00026360, WALNUT_00021631, WALNUT_00012060, WALNUT_00022774, WALNUT_00014094, WALNUT_00010258, WALNUT_00032395, WALNUT_00000222, WALNUT_00016506, WALNUT_00021977, WALNUT_00020174, WALNUT_00026645, WALNUT_00019976,
WALNUT_00027169, WALNUT_00025221, WALNUT_00016336, WALNUT_00021953, WALNUT_00013017, WALNUT_00000640, WALNUT_00018793, WALNUT_00017477, WALNUT_00024613, WALNUT_00019703, WALNUT_00019097, WALNUT_00015875, WALNUT_00007992, WALNUT_00002197, WALNUT_00018243, WALNUT_00024569, WALNUT_00026648, WALNUT_00000892, WALNUT_00000936, WALNUT_00025526, WALNUT_00004663, WALNUT_00010985, WALNUT_00014160, WALNUT_00017926, WALNUT_00022843,
WALNUT_00015756, WALNUT_00006520, WALNUT_00025758, WALNUT_00030559, WALNUT_00002876, WALNUT_00000267, WALNUT_00022681, WALNUT_00005139, WALNUT_00025633, WALNUT_00026285, WALNUT_00021949, WALNUT_00003922, WALNUT_00007618, WALNUT_00016321, WALNUT_00026776, WALNUT_00024439, WALNUT_00004369, WALNUT_00001553, WALNUT_00026082, WALNUT_00018081, WALNUT_00020743, WALNUT_00013062, WALNUT_00018990, WALNUT_00014805, WALNUT_00011127,
WALNUT_00019480, WALNUT_00029997, WALNUT_00030507, WALNUT_00019589, WALNUT_00026504, WALNUT_00019995, WALNUT_00015348, WALNUT_00010753, WALNUT_00007644, WALNUT_00026519, WALNUT_00010306, WALNUT_00027385, WALNUT_00003417, WALNUT_00008295, WALNUT_00015394, WALNUT_00018991, WALNUT_00014555, WALNUT_00032335, WALNUT_00016393, WALNUT_00012467, WALNUT_00029498, WALNUT_00011981, WALNUT_00008405, WALNUT_00001860, WALNUT_00005046,
WALNUT_00021472, WALNUT_00008311, WALNUT_00010202, WALNUT_00004821, WALNUT_00023296, WALNUT_00020925, WALNUT_00013860, WALNUT_00007588, WALNUT_00022841, WALNUT_00003983, WALNUT_00030010, WALNUT_00011163, WALNUT_00012235, WALNUT_00021371, WALNUT_00029525, WALNUT_00000486, WALNUT_00008947, WALNUT_00028984, WALNUT_00021464, WALNUT_00019829, WALNUT_00012571, WALNUT_00017544, WALNUT_00000426, WALNUT_00027227, WALNUT_00000595,
WALNUT_00005792, WALNUT_00010809, WALNUT_00000626, WALNUT_00027539, WALNUT_00004033, WALNUT_00002793, WALNUT_00015904, WALNUT_00000067, WALNUT_00016697, WALNUT_00020489, WALNUT_00024718, WALNUT_00023637, WALNUT_00030919, WALNUT_00027785, WALNUT_00018045, WALNUT_00026003, WALNUT_00020541, WALNUT_00000976, WALNUT_00000258, WALNUT_00013521, WALNUT_00019133, WALNUT_00020491, WALNUT_00019640, WALNUT_00021324, WALNUT_00024589,
WALNUT_00024201, WALNUT_00006333, WALNUT_00031368, WALNUT_00020897, WALNUT_00020564, WALNUT_00002223, WALNUT_00013922, WALNUT_00017165, WALNUT_00031651, WALNUT_00001333, WALNUT_00013771, WALNUT_00013092, WALNUT_00029791, WALNUT_00010718, WALNUT_00008914, WALNUT_00014021, WALNUT_00001964, WALNUT_00030972, WALNUT_00020170, WALNUT_00020274, WALNUT_00010283, WALNUT_00021011, WALNUT_00006409, WALNUT_00012944, WALNUT_00022395,
WALNUT_00010939, WALNUT_00021954, WALNUT_00012114, WALNUT_00005687, WALNUT_00014415, WALNUT_00000122, WALNUT_00001244, WALNUT_00030612, WALNUT_00008778, WALNUT_00023211, WALNUT_00003210, WALNUT_00008493, WALNUT_00005558, WALNUT_00023259, WALNUT_00019394, WALNUT_00003152, WALNUT_00015583, WALNUT_00029642, WALNUT_00018709, WALNUT_00028562, WALNUT_00017252, WALNUT_00017088, WALNUT_00013444, WALNUT_00015430, WALNUT_00024803,
WALNUT_00020437, WALNUT_00028292, WALNUT_00030823, WALNUT_00014903, WALNUT_00007471, WALNUT_00007979, WALNUT_00029840, WALNUT_00015947, WALNUT_00013878, WALNUT_00020301, WALNUT_00011742, WALNUT_00030586, WALNUT_00020096, WALNUT_00024667, WALNUT_00019595, WALNUT_00031173, WALNUT_00027062, WALNUT_00005037, WALNUT_00021287, WALNUT_00013172, WALNUT_00013359, WALNUT_00024402, WALNUT_00027283, WALNUT_00020243, WALNUT_00016655,
WALNUT_00003128, WALNUT_00025812, WALNUT_00005088, WALNUT_00019963, WALNUT_00031330, WALNUT_00028439, WALNUT_00024397, WALNUT_00001900, WALNUT_00028716, WALNUT_00020091, WALNUT_00020159, WALNUT_00024895, WALNUT_00019545, WALNUT_00019942, WALNUT_00013776, WALNUT_00006869, WALNUT_00024248, WALNUT_00000242, WALNUT_00018632, WALNUT_00023990, WALNUT_00019644, WALNUT_00026121, WALNUT_00003413, WALNUT_00021295, WALNUT_00011143,
WALNUT_00009192, WALNUT_00000536, WALNUT_00006796, WALNUT_00020341, WALNUT_00023035, WALNUT_00020642, WALNUT_00028742, WALNUT_00027087, WALNUT_00030524, WALNUT_00024982, WALNUT_00025668, WALNUT_00024515, WALNUT_00005181, WALNUT_00001893, WALNUT_00019519, WALNUT_00031394, WALNUT_00029285, WALNUT_00023518, WALNUT_00008532, WALNUT_00025534, WALNUT_00027557, WALNUT_00015014, WALNUT_00015841, WALNUT_00014015, WALNUT_00000774,
WALNUT_00028814, WALNUT_00027647, WALNUT_00018113, WALNUT_00007352, WALNUT_00027522, WALNUT_00023085, WALNUT_00026598, WALNUT_00011467, WALNUT_00000767, WALNUT_00027060, WALNUT_00016938, WALNUT_00002321, WALNUT_00019151, WALNUT_00026572, WALNUT_00003379, WALNUT_00005468, WALNUT_00003986, WALNUT_00016338, WALNUT_00024360, WALNUT_00012792, WALNUT_00006532, WALNUT_00010709, WALNUT_00031525, WALNUT_00004926, WALNUT_00003484,
WALNUT_00003713, WALNUT_00019923, WALNUT_00011967, WALNUT_00015371, WALNUT_00005523, WALNUT_00016380, WALNUT_00015638, WALNUT_00028549, WALNUT_00031834, WALNUT_00000562, WALNUT_00005608, WALNUT_00023578, WALNUT_00027029, WALNUT_00014284, WALNUT_00027913, WALNUT_00031389, WALNUT_00017493, WALNUT_00021648, WALNUT_00001731, WALNUT_00000182, WALNUT_00005117, WALNUT_00029259, WALNUT_00023565, WALNUT_00006603, WALNUT_00018428,
WALNUT_00011311, WALNUT_00024251, WALNUT_00001947, WALNUT_00006152, WALNUT_00026955, WALNUT_00009425, WALNUT_00001835, WALNUT_00000885, WALNUT_00011128, WALNUT_00004668, WALNUT_00028608, WALNUT_00032046, WALNUT_00016115, WALNUT_00028244, WALNUT_00024869, WALNUT_00019924, WALNUT_00000782, WALNUT_00022765, WALNUT_00012215, WALNUT_00014526, WALNUT_00017234, WALNUT_00022304, WALNUT_00019810, WALNUT_00015283, WALNUT_00026553,
WALNUT_00021946, WALNUT_00006119, WALNUT_00003846, WALNUT_00018383, WALNUT_00004127, WALNUT_00029815, WALNUT_00024417, WALNUT_00023236, WALNUT_00019154, WALNUT_00008320, WALNUT_00026028, WALNUT_00004004, WALNUT_00006486, WALNUT_00008628, WALNUT_00018069, WALNUT_00002277, WALNUT_00004487, WALNUT_00019638, WALNUT_00000820, WALNUT_00027814, WALNUT_00007358, WALNUT_00021999, WALNUT_00024021, WALNUT_00008042, WALNUT_00012651,
WALNUT_00008564, WALNUT_00021379, WALNUT_00024826, WALNUT_00023640, WALNUT_00004400, WALNUT_00023022, WALNUT_00017281, WALNUT_00004242, WALNUT_00022524, WALNUT_00001715, WALNUT_00008537, WALNUT_00015406, WALNUT_00030354, WALNUT_00029539, WALNUT_00021433, WALNUT_00020613, WALNUT_00001932, WALNUT_00020436, WALNUT_00017994, WALNUT_00011862, WALNUT_00023639, WALNUT_00006040, WALNUT_00009349, WALNUT_00030426, WALNUT_00007695,
WALNUT_00013478, WALNUT_00027222, WALNUT_00009531, WALNUT_00016209, WALNUT_00030558, WALNUT_00026525, WALNUT_00001769, WALNUT_00030940, WALNUT_00004003, WALNUT_00029161, WALNUT_00013581, WALNUT_00016207, WALNUT_00011408, WALNUT_00011852, WALNUT_00021436, WALNUT_00000546, WALNUT_00031846, WALNUT_00027921, WALNUT_00027072, WALNUT_00000485, WALNUT_00012674, WALNUT_00002176, WALNUT_00027983, WALNUT_00016837, WALNUT_00029369,
WALNUT_00026173, WALNUT_00008482, WALNUT_00012071, WALNUT_00012443, WALNUT_00015940, WALNUT_00001892, WALNUT_00014892, WALNUT_00025358, WALNUT_00022262, WALNUT_00026149, WALNUT_00027224, WALNUT_00019898, WALNUT_00027384, WALNUT_00012988, WALNUT_00012062, WALNUT_00020596, WALNUT_00017325, WALNUT_00030306, WALNUT_00004927, WALNUT_00008255, WALNUT_00016092, WALNUT_00018867, WALNUT_00000499, WALNUT_00021763, WALNUT_00010047,
WALNUT_00015200, WALNUT_00017539, WALNUT_00000823, WALNUT_00015176, WALNUT_00022557, WALNUT_00027053, WALNUT_00017711, WALNUT_00005069, WALNUT_00002121, WALNUT_00027342, WALNUT_00019093, WALNUT_00004373, WALNUT_00029950, WALNUT_00016781, WALNUT_00020516, WALNUT_00004727, WALNUT_00021173, WALNUT_00006736, WALNUT_00017559, WALNUT_00004371, WALNUT_00028966, WALNUT_00011095, WALNUT_00022938, WALNUT_00015495, WALNUT_00024675,
WALNUT_00018587, WALNUT_00018943, WALNUT_00000973, WALNUT_00004950, WALNUT_00009882, WALNUT_00010962, WALNUT_00022803, WALNUT_00029050, WALNUT_00003499, WALNUT_00024278, WALNUT_00000863, WALNUT_00014619, WALNUT_00001414, WALNUT_00022600, WALNUT_00026855, WALNUT_00018481, WALNUT_00029142, WALNUT_00022474, WALNUT_00009391, WALNUT_00019190, WALNUT_00008691, WALNUT_00018593, WALNUT_00009563, WALNUT_00024899, WALNUT_00002168,
WALNUT_00015261, WALNUT_00020353, WALNUT_00026935, WALNUT_00000336, WALNUT_00029951, WALNUT_00003990, WALNUT_00002907, WALNUT_00020226, WALNUT_00030939, WALNUT_00023732, WALNUT_00005219, WALNUT_00003398, WALNUT_00018819, WALNUT_00030420, WALNUT_00014676, WALNUT_00030432, WALNUT_00024649, WALNUT_00000745, WALNUT_00009608, WALNUT_00009310, WALNUT_00030272, WALNUT_00011497, WALNUT_00029338, WALNUT_00019548, WALNUT_00024214,
WALNUT_00008442, WALNUT_00027620, WALNUT_00000674, WALNUT_00021524, WALNUT_00020517, WALNUT_00023940, WALNUT_00013394, WALNUT_00027902, WALNUT_00020914, WALNUT_00016559, WALNUT_00004062, WALNUT_00007006, WALNUT_00000126, WALNUT_00003934, WALNUT_00021629, WALNUT_00007222, WALNUT_00003989, WALNUT_00020207, WALNUT_00023034, WALNUT_00001631, WALNUT_00023666, WALNUT_00028205, WALNUT_00005378, WALNUT_00023270, WALNUT_00008671,
WALNUT_00028633, WALNUT_00019031, WALNUT_00013208, WALNUT_00025138, WALNUT_00016900, WALNUT_00030607, WALNUT_00013913, WALNUT_00018020, WALNUT_00015175, WALNUT_00025925, WALNUT_00011067, WALNUT_00024495, WALNUT_00023756, WALNUT_00013531, WALNUT_00007517, WALNUT_00018564, WALNUT_00012922, WALNUT_00024358, WALNUT_00009241, WALNUT_00024787, WALNUT_00027648, WALNUT_00004653, WALNUT_00010143, WALNUT_00011234, WALNUT_00022666,
WALNUT_00011711, WALNUT_00023093, WALNUT_00009517, WALNUT_00021644, WALNUT_00000225, WALNUT_00000998, WALNUT_00010507, WALNUT_00016737, WALNUT_00022867, WALNUT_00019646, WALNUT_00020745, WALNUT_00005572, WALNUT_00009493, WALNUT_00016691, WALNUT_00031960, WALNUT_00022796, WALNUT_00013344, WALNUT_00031641, WALNUT_00022609, WALNUT_00030668, WALNUT_00012389, WALNUT_00010248, WALNUT_00028193, WALNUT_00003962, WALNUT_00007772,
WALNUT_00006807, WALNUT_00026161, WALNUT_00019277, WALNUT_00014513, WALNUT_00026334, WALNUT_00006303, WALNUT_00013852, WALNUT_00018666, WALNUT_00021786, WALNUT_00002928, WALNUT_00011459, WALNUT_00021385, WALNUT_00018937, WALNUT_00001046, WALNUT_00005590, WALNUT_00030025, WALNUT_00028897, WALNUT_00012281, WALNUT_00012289
